Chlamydia psittaci 08DC60

Carbohydrate-active enzymes of this genome, by CAZy family (locus or protein name [GenBank protein]).
Taxonomy ID: 1112267
Lineage: cellular organisms; Bacteria; Pseudomonadati; PVC group; Chlamydiota; Chlamydiia; Chlamydiales; Chlamydiaceae; Chlamydia/Chlamydophila group; Chlamydia; Chlamydia psittaci
Glycoside Hydrolases (GH) in 5 proteins; GlycosylTransferases (GT) in 8 proteins; Carbohydrate Esterases (CE) in 1 proteins; Carbohydrate-Binding Modules (CBM) in 3 proteins

GH77 (1): CPS0D_0501 (MalQ) [AEG88432.1]
GH171 (1): CPS0D_1058 [AEG88931.1]
GHnc (1): CPS0D_0725 [AEG88627.1]
GT5 (1): CPS0D_0888 (GlgA) [AEG88775.1]
GT19 (1): CPS0D_0857 (LpxB) [AEG88748.1]
GT28 (1): CPS0D_0927 (fragment) [AEG88813.1]
GT30 (1): CPS0D_0660 [AEG88576.1]
GT35 (1): CPS0D_0521 (GlgP) [AEG88451.1]
GT44 (1): CPS0D_0614 [AEG88537.1]
GT119 (2): CPS0D_0928 (FtsW) [AEG88814.1]; CPS0D_0971 [AEG88849.1]
CE11 (1): CPS0D_0100 (LpxC) [AEG88075.1]
CBM48+GH13 (1): CPS0D_0448 [AEG88384.1]
CBM50 (1): CPS0D_1053 [AEG88927.1]
CBMnc+GH13 (1): CPS0D_0299 (GlgB) [AEG88253.1]